Pathway: ECM-receptor interaction - Bacillus rossius redtenbacheri
KEGG pathway bror04512
Organism: Bacillus rossius redtenbacheri (Eukaryotes > Animals > Insects > other Insecta)
Derived from the reference map by orthology, which does not show that the pathway is active here.
Class: Environmental Information Processing > Signaling molecules and interaction

## Interactions and regulation (reference wiring, genes placed by orthology)
* 134533445 [COL2A]/134528570 [COL9A] activates mys/134528624 [ITGB1]/134531867 [ITGB1].
* LanB2 group (LanB2, LanB1, wb, LanA) activates mys/134528624 [ITGB1]/134531867 [ITGB1].
* 134533445 [COL2A]/134528570 [COL9A] activates mys/134528624 [ITGB1]/134531867 [ITGB1].
* LanB2 group activates mys/134528624 [ITGB1]/134531867 [ITGB1].
* LanB2 group activates mys/134528624 [ITGB1]/134531867 [ITGB1].
* Tsp activates mys/134528624 [ITGB1]/134531867 [ITGB1].
* 134533445 [COL2A]/134528570 [COL9A] activates mys/134528624 [ITGB1]/134531867 [ITGB1].
* 134533445 [COL2A]/134528570 [COL9A] activates mys/134528624 [ITGB1]/134531867 [ITGB1].
* LanB2 group activates mys/134528624 [ITGB1]/134531867 [ITGB1].
* LanB2 group activates 134527873 [SV2]/134533128 [SV2]/134533129 [SV2].
* 134533445 [COL2A]/134528570 [COL9A] activates mys/134528624 [ITGB1]/134531867 [ITGB1].
* 134533445 [COL2A]/134528570 [COL9A] activates mys/134528624 [ITGB1]/134531867 [ITGB1].
* LanB2 group activates mys/134528624 [ITGB1]/134531867 [ITGB1].
* LanB2 group activates Dg.
* 134531353 [AGRN] activates Dg.
* LanB2 group activates mys/134528624 [ITGB1]/134531867 [ITGB1].

## Genes
* Tsp (134533920): cartilage oligomeric matrix protein [K04659]
* LanB2 (134546223): laminin, gamma 1 [K05635]
* LanB1 (134529481): laminin, beta 1 [K05636]
* wb (134527624): laminin, alpha 1/2 [K05637]
* 134528624: integrin beta-PS-like [K05719]
* 134531867: integrin beta-PS-like [K05719]
* mys (134536726): integrin beta-PS isoform X1 [K05719]
* LanA (134540846): laminin, alpha 3/5 [K06240]
* 134531353: agrin [K06254]
* 134527873: synaptic vesicle glycoprotein 2B-like [K06258]
* 134533128: synaptic vesicle glycoprotein 2B-like isoform X1 [K06258]
* 134533129: uncharacterized protein LOC134533129 [K06258]
* Dg (134532972): dystroglycan 1 [K06265]
* 134528570: collagen type IX alpha [K08131]
* 134533445: collagen type II alpha [K19719]
